A KEGG organism pathway
Organism: Brevibacillus formosus (Prokaryotes > Bacteria > Bacilli > Brevibacillus)
Genes are placed on KEGG's reference pathway by orthology. The organism may not use every step.

Reaction sequence 1:
1) Uracil <=> 5,6-Dihydrouracil. 5,6-Dihydrouracil + NAD+ <=> Uracil + NADH + H+ (R00977, EC 1.3.1.1). Catalysed by dihydropyrimidine dehydrogenase (NAD+) subunit PreT: BP422_11320; dihydropyrimidine dehydrogenase (NAD+) subunit PreA: BP422_11315.
2) 5,6-Dihydrouracil <=> 3-Ureidopropionate. 5,6-Dihydrouracil + H2O <=> 3-Ureidopropionate (R02269, EC 3.5.2.2). Catalysed by dihydropyrimidinase: BP422_11310.
3) 3-Ureidopropionate => beta-Alanine. 3-Ureidopropionate + H2O <=> beta-Alanine + CO2 + Ammonia (R00905, EC 3.5.1.6). Catalysed by beta-ureidopropionase: BP422_11305; beta-ureidopropionase / N-carbamoyl-L-amino-acid hydrolase: BP422_01785, BP422_08010.
4) New starting compound: Thymine <=> (R)-5,6-Dihydrothymine. (R)-5,6-Dihydrothymine + NAD+ <=> Thymine + NADH + H+ (R11026, EC 1.3.1.1). Catalysed by dihydropyrimidine dehydrogenase (NAD+) subunit PreT: BP422_11320; dihydropyrimidine dehydrogenase (NAD+) subunit PreA: BP422_11315.
5) (R)-5,6-Dihydrothymine <=> (R)-3-Ureidoisobutyrate. (R)-5,6-Dihydrothymine + H2O <=> (R)-3-Ureidoisobutyrate (R03055, EC 3.5.2.2). Catalysed by dihydropyrimidinase: BP422_11310.
6) (R)-3-Ureidoisobutyrate => (R)-3-Amino-2-methylpropanoate. (R)-3-Ureidoisobutyrate + H2O <=> (R)-3-Amino-2-methylpropanoate + CO2 + Ammonia (R04666, EC 3.5.1.6). Catalysed by beta-ureidopropionase: BP422_11305; beta-ureidopropionase / N-carbamoyl-L-amino-acid hydrolase: BP422_01785, BP422_08010.

Reaction sequence 2:
1) UDP => dUDP. dUDP + Thioredoxin disulfide + H2O <=> Thioredoxin + UDP (R02018, EC 1.17.4.1). Catalysed by ribonucleoside-diphosphate reductase alpha chain: BP422_10810; ribonucleoside-diphosphate reductase beta chain: BP422_03250, BP422_10805.
2) dUDP <=> dUTP. ATP + dUDP <=> ADP + dUTP (R02331, EC 2.7.4.6). Catalysed by nucleoside-diphosphate kinase: BP422_07555.
3) dUTP => dUMP. dUTP + H2O <=> dUMP + Diphosphate (R02100, EC 3.6.1.23). Catalysed by dUTP diphosphatase: BP422_07945.
4) dUMP => dTMP. dUMP + 5,10-Methylenetetrahydrofolate <=> Dihydrofolate + dTMP (R02101, EC 2.1.1.45). Catalysed by thymidylate synthase: BP422_17575.
5) dTMP => dTDP. ATP + dTMP <=> ADP + dTDP (R02094, EC 2.7.4.9). Catalysed by dTMP kinase: BP422_25695.
6) dTDP <=> dTTP. ATP + dTDP <=> ADP + dTTP (R02093, EC 2.7.4.6). Catalysed by nucleoside-diphosphate kinase: BP422_07555.

Reaction sequence 3:
1) UMP <=> UDP. ATP + UMP <=> ADP + UDP (R00158, EC 2.7.4.22). Catalysed by uridylate kinase: BP422_12625, BP422_20620.
2) UDP <=> UTP. ATP + UDP <=> ADP + UTP (R00156, EC 2.7.4.6). Catalysed by nucleoside-diphosphate kinase: BP422_07555.
3) UTP => CTP. ATP + UTP + Ammonia <=> ADP + Orthophosphate + CTP (R00571, EC 6.3.4.2). Catalysed by CTP synthase: BP422_23135. Alternatively: ATP + UTP + L-Glutamine + H2O <=> ADP + Orthophosphate + CTP + L-Glutamate (R00573, EC 6.3.4.2). Catalysed by CTP synthase: BP422_23135.
4) CTP <=> CDP. ATP + CDP <=> ADP + CTP (R00570, EC 2.7.4.6). Catalysed by nucleoside-diphosphate kinase: BP422_07555.

Reaction sequence 4:
1) ADP => dADP. dADP + Thioredoxin disulfide + H2O <=> Thioredoxin + ADP (R02017, EC 1.17.4.1). Catalysed by ribonucleoside-diphosphate reductase alpha chain: BP422_10810; ribonucleoside-diphosphate reductase beta chain: BP422_03250, BP422_10805.
2) dADP => dATP. ATP + dADP <=> ADP + dATP (R01137, EC 2.7.4.6). Catalysed by nucleoside-diphosphate kinase: BP422_07555.
3) New starting compound: GDP => dGDP. dGDP + Thioredoxin disulfide + H2O <=> GDP + Thioredoxin (R02019, EC 1.17.4.1). Catalysed by ribonucleoside-diphosphate reductase alpha chain: BP422_10810; ribonucleoside-diphosphate reductase beta chain: BP422_03250, BP422_10805.
4) dGDP => dGTP. ATP + dGDP <=> ADP + dGTP (R01857, EC 2.7.4.6). Catalysed by nucleoside-diphosphate kinase: BP422_07555.
5) New starting compound: CDP => dCDP. dCDP + Thioredoxin disulfide + H2O <=> Thioredoxin + CDP (R02024, EC 1.17.4.1). Catalysed by ribonucleoside-diphosphate reductase alpha chain: BP422_10810; ribonucleoside-diphosphate reductase beta chain: BP422_03250, BP422_10805.
6) dCDP <=> dCTP. ATP + dCDP <=> ADP + dCTP (R02326, EC 2.7.4.6). Catalysed by nucleoside-diphosphate kinase: BP422_07555.
7) New starting compound: UDP => dUDP. Reaction R02018 (BP422_10810, BP422_03250, BP422_10805), as in step 1 of reaction sequence 2.
8) dUDP <=> dUTP. Reaction R02331 (BP422_07555), as in step 2 of reaction sequence 2.

Reaction sequence 5:
1) L-Glutamine => Carbamoyl phosphate. 2 ATP + L-Glutamine + HCO3- + H2O <=> 2 ADP + Orthophosphate + L-Glutamate + Carbamoyl phosphate (R00575, EC 6.3.5.5). Catalysed by carbamoyl-phosphate synthase large subunit: BP422_14205, BP422_16915, BP422_22510; carbamoyl-phosphate synthase small subunit: BP422_14210, BP422_22515.
2) Carbamoyl phosphate => N-Carbamoyl-L-aspartate. Carbamoyl phosphate + L-Aspartate <=> Orthophosphate + N-Carbamoyl-L-aspartate (R01397, EC 2.1.3.2). Catalysed by aspartate carbamoyltransferase catalytic subunit: BP422_14220.
3) N-Carbamoyl-L-aspartate <=> (S)-Dihydroorotate. (S)-Dihydroorotate + H2O <=> N-Carbamoyl-L-aspartate (R01993, EC 3.5.2.3). Catalysed by dihydroorotase: BP422_10980, BP422_14215.
4) (S)-Dihydroorotate <=> Orotate. (S)-Dihydroorotate + Quinone <=> Orotate + Hydroquinone (R01868, EC 1.3.5.2). Catalysed by dihydroorotate dehydrogenase: BP422_20455.
5) Orotate + 5-Phospho-alpha-D-ribose 1-diphosphate <=> Orotidine 5'-phosphate. Orotidine 5'-phosphate + Diphosphate <=> Orotate + 5-Phospho-alpha-D-ribose 1-diphosphate (R01870, EC 2.4.2.10). Catalysed by orotate phosphoribosyltransferase: BP422_14195.
6) Orotidine 5'-phosphate => UMP. Orotidine 5'-phosphate <=> UMP + CO2 (R00965, EC 4.1.1.23). Catalysed by orotidine-5'-phosphate decarboxylase: BP422_14200.

Further reactions:
* Uracil => UMP. UMP + Diphosphate <=> Uracil + 5-Phospho-alpha-D-ribose 1-diphosphate (R00966, EC 2.4.2.9). Catalysed by uracil phosphoribosyltransferase: BP422_23015; pyrimidine operon attenuation protein / uracil phosphoribosyltransferase: BP422_14230.
* UMP => Uridine. UMP + H2O <=> Uridine + Orthophosphate (R00963, EC 3.1.3.5, 3.1.3.-). Catalysed by 5'/3'-nucleotidase: BP422_15905; pyrimidine 5'-nucleotidase: BP422_30015; 5'-nucleotidase / UDP-sugar diphosphatase: BP422_04230.
* Uracil <=> Pseudouridine 5'-phosphate. Uracil + D-Ribose 5-phosphate <=> Pseudouridine 5'-phosphate + H2O (R01055, EC 4.2.1.70). Catalysed by pseudouridylate synthase: BP422_27425.
* Uridine <=> Uracil. Uridine + Orthophosphate <=> Uracil + alpha-D-Ribose 1-phosphate (R01876, EC 2.4.2.2, 2.4.2.3). Catalysed by pyrimidine-nucleoside phosphorylase: deoA (BP422_07125); uridine phosphorylase: BP422_23490.
* dUMP => dUDP. ATP + dUMP <=> ADP + dUDP (R02098, EC 2.7.4.9). Catalysed by dTMP kinase: BP422_25695.
* dUMP => Deoxyuridine. dUMP + H2O <=> Deoxyuridine + Orthophosphate (R02102, EC 3.1.3.5, 3.1.3.-). Catalysed by 5'/3'-nucleotidase: BP422_15905; pyrimidine 5'-nucleotidase: BP422_30015; 5'-nucleotidase / UDP-sugar diphosphatase: BP422_04230.
* Deoxyuridine => dUMP. ATP + Deoxyuridine <=> ADP + dUMP (R02099, EC 2.7.1.21). Catalysed by thymidine kinase: BP422_23075.
* Deoxyuridine <=> Uracil. Deoxyuridine + Orthophosphate <=> Uracil + 2-Deoxy-D-ribose 1-phosphate (R02484, EC 2.4.2.2, 2.4.2.3). Catalysed by pyrimidine-nucleoside phosphorylase: deoA; uridine phosphorylase: BP422_23490.
* dTMP => Thymidine. dTMP + H2O <=> Thymidine + Orthophosphate (R01569, EC 3.1.3.5, 3.1.3.-). Catalysed by 5'/3'-nucleotidase: BP422_15905; pyrimidine 5'-nucleotidase: BP422_30015; 5'-nucleotidase / UDP-sugar diphosphatase: BP422_04230.
* Thymidine => dTMP. ATP + Thymidine <=> ADP + dTMP (R01567, EC 2.7.1.21). Catalysed by thymidine kinase: BP422_23075.
* Thymidine <=> Thymine + 2-Deoxy-D-ribose 1-phosphate. Thymidine + Orthophosphate <=> Thymine + 2-Deoxy-D-ribose 1-phosphate (R01570, EC 2.4.2.2). Catalysed by pyrimidine-nucleoside phosphorylase: deoA.
* dTTP => dTMP. dTTP + H2O <=> dTMP + Diphosphate (R11323, EC 3.6.1.-). Catalysed by nucleoside triphosphate pyrophosphatase: BP422_04335.
* UTP => UMP. UTP + H2O <=> UMP + Diphosphate (R00662, EC 3.6.1.-). Catalysed by nucleoside triphosphate pyrophosphatase: BP422_04335.
* CTP => CMP. CTP + H2O <=> CMP + Diphosphate (R00515, EC 3.6.1.-). Catalysed by nucleoside triphosphate pyrophosphatase: BP422_04335.
* Cytosine <=> Cytidine. Cytidine + Orthophosphate <=> Cytosine + alpha-D-Ribose 1-phosphate (R02296, EC 2.4.2.2). Catalysed by pyrimidine-nucleoside phosphorylase: deoA.
* CMP => Cytidine. CMP + H2O <=> Cytidine + Orthophosphate (R00511, EC 3.1.3.5, 3.1.3.-). Catalysed by 5'/3'-nucleotidase: BP422_15905; pyrimidine 5'-nucleotidase: BP422_30015; 5'-nucleotidase / UDP-sugar diphosphatase: BP422_04230.
* CMP <=> CDP. ATP + CMP <=> ADP + CDP (R00512, EC 2.7.4.25). Catalysed by CMP/dCMP kinase: BP422_07410.
* dCMP => Deoxycytidine. dCMP + H2O <=> Deoxycytidine + Orthophosphate (R01664, EC 3.1.3.5, 3.1.3.-). Catalysed by 5'/3'-nucleotidase: BP422_15905; pyrimidine 5'-nucleotidase: BP422_30015; 5'-nucleotidase / UDP-sugar diphosphatase: BP422_04230.
* Deoxycytidine => dCMP. ATP + Deoxycytidine <=> ADP + dCMP (R01666, EC 2.7.1.74). Catalysed by deoxyadenosine/deoxycytidine kinase: BP422_05860.
* dCMP <=> dCDP. ATP + dCMP <=> ADP + dCDP (R01665, EC 2.7.4.25). Catalysed by CMP/dCMP kinase: BP422_07410.
* 2'-Deoxy-5-hydroxymethylcytidine-5'-diphosphate => 2'-Deoxy-5-hydroxymethylcytidine-5'-triphosphate. 2'-Deoxy-5-hydroxymethylcytidine-5'-diphosphate + ATP <=> 2'-Deoxy-5-hydroxymethylcytidine-5'-triphosphate + ADP (R00139, EC 2.7.4.6). Catalysed by nucleoside-diphosphate kinase: BP422_07555.
* Deoxycytidine => Deoxyuridine. Deoxycytidine + H2O <=> Deoxyuridine + Ammonia (R02485, EC 3.5.4.5). Catalysed by cytidine deaminase: BP422_05445.
* Cytidine => Uridine. Cytidine + H2O <=> Uridine + Ammonia (R01878, EC 3.5.4.5). Catalysed by cytidine deaminase: BP422_05445.
* 2',3'-Cyclic UMP => 3'-UMP. 2',3'-Cyclic UMP + H2O <=> 3'-UMP (R03538, EC 3.1.4.16). Catalysed by 2',3'-cyclic-nucleotide 2'-phosphodiesterase / 3'-nucleotidase: BP422_04485, BP422_23930; 2',3'-cyclic-nucleotide 2'-phosphodiesterase: BP422_12365.
* 3'-UMP => Uridine. 3'-UMP + H2O <=> Uridine + Orthophosphate (R01877, EC 3.1.3.6). Catalysed by 2',3'-cyclic-nucleotide 2'-phosphodiesterase / 3'-nucleotidase: BP422_04485, BP422_23930; 5'/3'-nucleotidase: BP422_15905.
* 2',3'-Cyclic CMP => 3'-CMP. 2',3'-Cyclic CMP + H2O <=> 3'-CMP (R03929, EC 3.1.4.16). Catalysed by 2',3'-cyclic-nucleotide 2'-phosphodiesterase / 3'-nucleotidase: BP422_04485, BP422_23930; 2',3'-cyclic-nucleotide 2'-phosphodiesterase: BP422_12365.
* 3'-CMP => Cytidine. 3'-CMP + H2O <=> Cytidine + Orthophosphate (R02370, EC 3.1.3.6). Catalysed by 2',3'-cyclic-nucleotide 2'-phosphodiesterase / 3'-nucleotidase: BP422_04485, BP422_23930; 5'/3'-nucleotidase: BP422_15905.

Compounds on the reference map, across all species:
UDP; DNA; RNA; CMP; CTP; L-Glutamine; UTP; Urea; beta-Alanine; UMP; Uracil; CDP; 5-Phospho-alpha-D-ribose 1-diphosphate; Carbamoyl phosphate; Thymine; Thymidine; 3-Oxopropanoate; dCMP; Orotate; Uridine; (S)-Dihydroorotate; dTDP; dTMP; dUMP; Cytosine; Malonate; 5,6-Dihydrouracil; N-Carbamoyl-L-aspartate; dCTP; dTTP; dUTP; Cytidine; Deoxyuridine; 2-Deoxy-D-ribose 1-phosphate; dCDP; Barbiturate; Deoxycytidine; 3',5'-Cyclic CMP; 3-Hydroxypropanoate; Orotidine 5'-phosphate; Pseudouridine 5'-phosphate; (R)-3-Amino-2-methylpropanoate; dUDP; 3'-UMP; Carbamate; Pseudouridine; Methylmalonate; 2',3'-Cyclic CMP; 2',3'-Cyclic UMP; 5-Methylcytosine; 3-Ureidopropionate; 5-Hydroxymethyldeoxycytidylate; 5-Methylbarbiturate; 3'-CMP; P1,P4-Bis(5'-uridyl) tetraphosphate; 2'-Deoxy-5-hydroxymethylcytidine-5'-diphosphate; 2'-Deoxy-5-hydroxymethylcytidine-5'-triphosphate; 3-Oxo-3-ureidopropanoate; (Z)-3-Ureidoacrylate peracid; (Z)-3-Peroxyaminoacrylate; Aminoacrylate; Ureidoacrylate; 3-Oxo-3-ureidoisobutyrate; (R)-5,6-Dihydrothymine; (R)-3-Ureidoisobutyrate; 3',5'-Cyclic UMP

The pathway described above: Pyrimidine metabolism - Brevibacillus formosus
KEGG pathway bfm00240
Class: Metabolism > Nucleotide metabolism

Modules complete in this genome:
* Pyrimidine degradation, uracil => beta-alanine, thymine => 3-aminoisobutanoate (M00046)
* Pyrimidine ribonucleotide biosynthesis, UMP => UDP/UTP,CDP/CTP (M00052)
* Deoxyribonucleotide biosynthesis, ADP/GDP/CDP/UDP => dATP/dGTP/dCTP/dUTP (M00053)
* Pyrimidine deoxyribonucleotide biosynthesis, UDP => dTTP (M00938)

Related pathways:
* Pentose phosphate pathway; Arginine biosynthesis; Alanine, aspartate and glutamate metabolism; Valine, leucine and isoleucine degradation; beta-Alanine metabolism
